# Flagellar assembly - Beta proteobacterium CB
KEGG pathway bprc02040
Organism: Beta proteobacterium CB (Prokaryotes > Bacteria > Betaproteobacteria > unclassified Betaproteobacteria)
Genes are placed on KEGG's reference pathway by orthology. The organism may not use every step.
Only part of this genome's gene assignments is listed here.
Class: Cellular Processes > Cell motility

Genes:
* D521_1686: RNA polymerase primary sigma factor [K03086]
